Phenylacetate degradation in Streptomyces adustus

Class: Aromatic compound metabolism. Proteins placed by automatic annotation (unreviewed entries).

Member: phenylacetate--CoA ligase (EC 6.2.1.30). Genes: paaF (FNH09_24170, A0A5N8VGM6)
  2-phenylacetate + ATP + CoA = phenylacetyl-CoA + AMP + diphosphate [RHEA:20956]
